AGORA2 Roseburia intestinalis ERR2221171: Cholesterol metabolism
Organism: Roseburia intestinalis ERR2221171
4 reactions and 3 genes.

reaction | equation | compartment | EC | gene rule | PMID
Dimethylallyltranstransferase | Dimethylallyl diphosphate + Isopentenyl diphosphate → Geranyl diphosphate + Diphosphate | cytosol | 2.5.1.1 | ERR2221171.contigs.RAST.CDS.3184 and unknown genes | -
Geranyltranstransferase | Geranyl diphosphate + Isopentenyl diphosphate → Farnesyl diphosphate + Diphosphate | cytosol | 2.5.1.10 | ERR2221171.contigs.RAST.CDS.3184 and unknown genes | -
Farnesyltranstransferase | Farnesyl diphosphate + Isopentenyl diphosphate → 2-trans,6-trans,10-trans-geranylgeranyl diphosphate(3-) + Diphosphate | cytosol | 2.5.1.29 | ERR2221171.contigs.RAST.CDS.2098 | -
Farnesyltranstransferase (Trans, Trans, Cis-Geranylgeranyl Diphosphate-Generating) | Farnesyl diphosphate + Isopentenyl diphosphate → Diphosphate + trans,trans,cis-Geranylgeranyl diphosphate | cytosol | 2.5.1.- | ERR2221171.contigs.RAST.CDS.2594 | -